Lysine metabolism in Nesiotobacter exalbescens DSM 16456
Subsystem of EMBL GEMs Nesiotobacter exalbescens DSM 16456, a genome-scale metabolic model of Nesiotobacter exalbescens DSM 16456. It holds 16 reactions and 9 genes.
The model file names no subsystems; reactions are grouped by the subsystem or pathway that their identifiers have in BiGG, VMH, KEGG or MetaCyc, so a group may be only a fragment of its pathway.

1. Lysine oxygenase, EC 1.13.12.2
   L-Lysine + O2 => CO2 + H+ + H2O + 5-Aminopentanamide  (cytosol)

2. APENTAMAH, EC 3.5.1.30
   H2O + 5-Aminopentanamide => 5-Aminopentanoate + Ammonia  (cytosol)

3. 5-aminopentanoate:2-oxoglutarate aminotransferase, EC 2.6.1.48
   2-Oxoglutarate + 5-Aminopentanoate <=> L-Glutamate + 5-Oxopentanoate  (cytosol)

4. 2 aminoadipate transaminase, EC 2.6.1.39
   L-Glutamate + 2 Oxoadipate <=> 2-Oxoglutarate + L 2 Aminoadipate  (cytosol)

5. D Lysine2 oxoglutarate aminotransferase
   2-Oxoglutarate + D-Lysine <=> D-Glutamate + 6-Amino-2-oxohexanoate  (cytosol)

6. PPD2CSPp spontaneous cyclization reaction
   6-Amino-2-oxohexanoate <=> H2O + Delta1-Piperideine-2-carboxylate  (cytosol)

7. L PipecolateNADP 2 oxidoreductase, EC 1.5.1.21
   H+ + NADPH + Delta1-Piperideine-2-carboxylate => NADP+ + L-Pipecolate  (cytosol)

8. L Pipecolateoxygen 1 6 oxidoreductase, EC 1.5.3.7
   O2 + L-Pipecolate => H+ + Hydrogen peroxide + 2,3,4,5-Tetrahydropyridine-2-carboxylate  (cytosol)
   Genes: WP_028482819.1

9. AAPSAS, EC 1.2.1.31, 1.4.1.18
   H+ + H2O + 2,3,4,5-Tetrahydropyridine-2-carboxylate <=> L 2 Aminoadipate 6 semialdehyde  (cytosol)

10. L-aminoadipate-semialdehyde dehydrogenase (NADH), EC 1.2.1.31
   H2O + NAD+ + L 2 Aminoadipate 6 semialdehyde => 2 H+ + NADH + L 2 Aminoadipate  (cytosol)
   Genes: WP_028480455.1

11. Glutarate-semialdehyde:NAD+ oxidoreductase, EC 1.2.1.20
   H2O + NAD+ + 5-Oxopentanoate => 2 H+ + NADH + Glutarate  (cytosol)
   Genes: WP_028482005.1 or WP_028482301.1 or WP_028483027.1

12. Glutaryl-CoA synthetase, EC 6.2.1.6
   ATP + CoA + Glutarate => ADP + Phosphate + Glutaryl-CoA  (cytosol)
   Genes: WP_028480586.1

13. Glutaryl-CoA dehydrogenase (citosol), EC 1.3.99.7
   FAD + H+ + Glutaryl-CoA => Crotonoyl-CoA + CO2 + FADH2  (cytosol)
   Genes: WP_028480454.1

14. Lysine racemase, EC 5.1.1.9
   L-Lysine <=> D-Lysine  (cytosol)

15. 2 Oxoadipatelipoamde 2 oxidoreductase decarboxylating and acceptor succinylating, EC 1.2.4.2
   H+ + 2 Oxoadipate + Lipoamide => CO2 + S-Glutaryldihydrolipoamide  (cytosol)
   Genes: WP_028480588.1

16. Glutaryl CoAdihydrolipoamide S succinyltransferase, EC 2.3.1.61
   CoA + S-Glutaryldihydrolipoamide => Dihydrolipoamide + Glutaryl-CoA  (cytosol)
   Genes: WP_028480587.1